Cell division > DNA replication > elongation > DNA-tracking platform > sliding clamp protein (PCNA)
Zea mays, MapMan bin assignment (MapMan store resource 537)

Identifier: 13.1.3.4.1
Parent bin: Cell division > DNA replication > elongation > DNA-tracking platform

Genes assigned to this bin (2):
- LOC542357 (proliferating cell nuclear antigen 2)
- LOC542425 (proliferating cell nuclear antigen 1)
